# Nucleotide metabolism > deoxynucleotides > biosynthesis > ribonucleoside-diphosphate reductase heterodimer > small subunit

Organism: Olea europaea
Source: MapMan bin assignment (PLAZA 5.0)

Genes assigned to this bin (3):
- Oeu005096.1
- Oeu010300.3
- Oeu011751.1

Identifier: 6.3.1.1.2
Parent bin: Nucleotide metabolism > deoxynucleotides > biosynthesis > ribonucleoside-diphosphate reductase heterodimer
